Organism: Puniceibacterium antarcticum. Proteins placed by automatic annotation (unreviewed entries).

Member: preQ1 synthase (EC 1.7.1.13). Genes: queF (P775_11335, A0A2G8RF77)
  7-aminomethyl-7-carbaguanine + 2 NADP(+) = 7-cyano-7-carbaguanine + 2 NADPH + 3 H(+) [RHEA:13409]
Member: tRNA-guanosine(34) preQ1 transglycosylase (EC 2.4.2.29). Genes: tgt (P775_12280, A0A2G8RFJ6)
  7-aminomethyl-7-carbaguanine + guanosine(34) in tRNA = 7-aminomethyl-7-carbaguanosine(34) in tRNA + guanine [RHEA:24104]
Member: S-adenosylmethionine:tRNA ribosyltransferase-isomerase (EC 2.4.99.17). Genes: queA (P775_09650, A0A2G8RFN0)
  7-aminomethyl-7-carbaguanosine(34) in tRNA + S-adenosyl-L-methionine = epoxyqueuosine(34) in tRNA + adenine + L-methionine + 2 H(+) [RHEA:32155]

Pathway: tRNA-queuosine biosynthesis (trna modification) in Puniceibacterium antarcticum.
